Polypeptide chain elongation in Aestuariivirga litoralis

Class: Protein biosynthesis. Proteins placed by automatic annotation (unreviewed entries).

Other members. Genes: efp (DK847_08040, A0A2W2BBE5)
